Organism: Vulcanibacillus modesticaldus. Proteins placed by automatic annotation (unreviewed entries).

Member: glycerol-3-phosphate dehydrogenase [NAD(P)(+)] (EC 1.1.1.94); glycerol-3-phosphate dehydrogenase (NAD(+)) (EC 1.1.1.8). Genes: gpsA (BHF71_03910, A0A1D2YSK4)
  sn-glycerol 3-phosphate + NAD(+) = dihydroxyacetone phosphate + NADH + H(+) [RHEA:11092]
  sn-glycerol 3-phosphate + NADP(+) = dihydroxyacetone phosphate + NADPH + H(+) [RHEA:11096]
Member: heptaprenylglyceryl phosphate synthase (EC 2.5.1.n9). Genes: pcrB (BHF71_08870, A0A1D2YUX4)
  sn-glycerol 1-phosphate + all-trans-heptaprenyl diphosphate = 3-heptaprenyl-sn-glycero-1-phosphate + diphosphate [RHEA:33495]

Pathway: glycerophospholipid metabolism (membrane lipid metabolism) in Vulcanibacillus modesticaldus.
